Organism: Lotus japonicus
Source: MapMan bin assignment (MapMan store resource 543) (part 1 of 2)

Glycosylation (71):
lotjagi1g1v0555400, lotjagi2g1v0082400, lotjagi2g1v0297600, lotjagi6g1v0276100, lotjagi4g1v0247400, lotjagi2g1v0084200, lotjagi5g1v0262100, lotjagi1g1v0186500, lotjagi2g1v0337000, lotjagi2g1v0222600, lotjagi4g1v0362500, lotjagi6g1v0150700, lotjagi5g1v0281100, lotjagi3g1v0317500, lotjagi1g1v0121200, lotjagi4g1v0085400, lotjagi2g1v0419300, lotjagi1g1v0568500, lotjagi6g1v0074800, lotjagi2g1v0438300, lotjagi2g1v0451200, lotjagi5g1v0317500, lotjagi5g1v0157700, lotjagi3g1v0369900, lotjagi6g1v0010800,
lotjagi5g1v0099700, lotjagi5g1v0058400, lotjagi1g1v0590400, lotjagi2g1v0302800, lotjagi2g1v0310800, lotjagi5g1v0057500, lotjagi1g1v0533500_lc, lotjagi1g1v0184500, lotjagi1g1v0121300, lotjagi1g1v0277100, lotjagi3g1v0129400, lotjagi3g1v0345300, lotjagi4g1v0361400, lotjagi1g1v0450600, lotjagi4g1v0074500, lotjagi5g1v0075400, lotjagi3g1v0158200, lotjagi3g1v0224200, lotjagi3g1v0069100, lotjagi3g1v0394700, lotjagi4g1v0086600, lotjagi2g1v0334900, lotjagi3g1v0506100, lotjagi5g1v0357700_lc, lotjagi4g1v0306400,
lotjagi2g1v0053200, lotjagi4g1v0244000, lotjagi2g1v0252400, lotjagi2g1v0433200, lotjagi1g1v0543500, lotjagi5g1v0135100, lotjagi3g1v0244100, lotjagi2g1v0180000, lotjagi1g1v0050300, lotjagi2g1v0176500_lc, lotjagi5g1v0205100, lotjagi5g1v0273800, lotjagi3g1v0515400, lotjagi1g1v0323600, lotjagi6g1v0273200_lc, lotjagi6g1v0312900, lotjagi3g1v0552300, lotjagi4g1v0065700, lotjagi1g1v0617000, lotjagi3g1v0167100, lotjagi4g1v0364200

Methylation (11):
lotjagi1g1v0100500, lotjagi1g1v0201100, lotjagi1g1v0470000, lotjagi2g1v0383400, lotjagi3g1v0045600, lotjagi3g1v0239300, lotjagi4g1v0203700, lotjagi4g1v0300300, lotjagi4g1v0456600, lotjagi5g1v0196700, lotjagi5g1v0350300

Targeting peptide maturation (45):
lotjagi3g1v0384000, lotjagi1g1v0225200, lotjagi2g1v0450800, lotjagi3g1v0467200, lotjagi5g1v0162100, lotjagi3g1v0009900_lc, lotjagi5g1v0147300, lotjagi1g1v0426600, lotjagi1g1v0615800, lotjagi6g1v0054700, lotjagi4g1v0384000, lotjagi1g1v0350400, lotjagi2g1v0217500, lotjagi1g1v0774700, lotjagi4g1v0441400, lotjagi4g1v0443400, lotjagi3g1v0255600, lotjagi5g1v0365200, lotjagi1g1v0477200, lotjagi1g1v0080900, lotjagi3g1v0372500, lotjagi4g1v0448900, lotjagi1g1v0440100, lotjagi1g1v0078600, lotjagi4g1v0255100_lc,
lotjagi3g1v0010300, lotjagi1g1v0080700, lotjagi3g1v0317000, lotjagi2g1v0462000, lotjagi1g1v0647400, lotjagi3g1v0329900, lotjagi5g1v0021700, lotjagi2g1v0158900, lotjagi4g1v0364500, lotjagi1g1v0319500, lotjagi5g1v0299500, lotjagi1g1v0647500, lotjagi5g1v0231700, lotjagi1g1v0554700, lotjagi3g1v0497700, lotjagi1g1v0265100, lotjagi1g1v0592600, lotjagi1g1v0651100, lotjagi1g1v0399600, lotjagi4g1v0149600

Cysteine disulfide formation (16):
lotjagi1g1v0068300, lotjagi1g1v0262100, lotjagi1g1v0361900, lotjagi1g1v0747800, lotjagi2g1v0360200, lotjagi2g1v0376700, lotjagi3g1v0017700, lotjagi3g1v0160500, lotjagi3g1v0162500, lotjagi3g1v0414400, lotjagi4g1v0245500, lotjagi5g1v0006900, lotjagi5g1v0246900, lotjagi5g1v0280900, lotjagi5g1v0331700, lotjagi6g1v0211900

Folding (47):
lotjagi1g1v0024000 lotjagi1g1v0051200 lotjagi1g1v0088900 lotjagi1g1v0195000 lotjagi1g1v0329100 lotjagi1g1v0386100 lotjagi1g1v0552400 lotjagi1g1v0560400 lotjagi1g1v0568400 lotjagi1g1v0592300 lotjagi1g1v0657600 lotjagi1g1v0715100 lotjagi1g1v0733700 lotjagi1g1v0753600 lotjagi1g1v0785800 lotjagi2g1v0026800 lotjagi2g1v0247600 lotjagi2g1v0409700 lotjagi2g1v0445300 lotjagi3g1v0065500 lotjagi3g1v0089100 lotjagi3g1v0089300 lotjagi3g1v0174700 lotjagi3g1v0220500 lotjagi3g1v0316100
lotjagi3g1v0321400 lotjagi3g1v0431500 lotjagi3g1v0501400 lotjagi3g1v0522000_lc lotjagi3g1v0530700 lotjagi3g1v0530900 lotjagi3g1v0550000 lotjagi4g1v0018800 lotjagi4g1v0107700 lotjagi4g1v0126600 lotjagi4g1v0368800 lotjagi4g1v0400600 lotjagi5g1v0034800 lotjagi5g1v0048200 lotjagi5g1v0088700 lotjagi5g1v0091700 lotjagi5g1v0236400 lotjagi5g1v0366000 lotjagi6g1v0074600 lotjagi6g1v0113500 lotjagi6g1v0139600 lotjagi6g1v0350000

Acetylation (17):
lotjagi1g1v0172200, lotjagi1g1v0633300, lotjagi2g1v0098700, lotjagi2g1v0188300_lc, lotjagi3g1v0014700, lotjagi3g1v0118400, lotjagi3g1v0237600_lc, lotjagi3g1v0361700, lotjagi3g1v0542000, lotjagi4g1v0009300, lotjagi4g1v0276000, lotjagi5g1v0261500_lc, lotjagi5g1v0274300, lotjagi5g1v0295500, lotjagi6g1v0108500, lotjagi6g1v0259100, lotjagi6g1v0311100

Lipidation (60):
lotjagi1g1v0112800 lotjagi1g1v0200700 lotjagi1g1v0322500 lotjagi1g1v0353800 lotjagi1g1v0353900 lotjagi1g1v0385900 lotjagi1g1v0538700 lotjagi1g1v0568100 lotjagi1g1v0589600 lotjagi1g1v0604500 lotjagi1g1v0629000 lotjagi1g1v0655000 lotjagi1g1v0655100 lotjagi1g1v0668600 lotjagi1g1v0776500 lotjagi1g1v0795900 lotjagi2g1v0018200 lotjagi2g1v0103100 lotjagi2g1v0125700 lotjagi2g1v0127100 lotjagi2g1v0241400 lotjagi2g1v0247100 lotjagi2g1v0299600 lotjagi2g1v0299800 lotjagi2g1v0354600
lotjagi2g1v0367300 lotjagi2g1v0376200 lotjagi2g1v0420900_lc lotjagi3g1v0012100 lotjagi3g1v0084100 lotjagi3g1v0103000 lotjagi3g1v0166500 lotjagi3g1v0188800 lotjagi3g1v0226800 lotjagi3g1v0294100 lotjagi3g1v0315600 lotjagi3g1v0359200_lc lotjagi3g1v0406400 lotjagi3g1v0420700 lotjagi3g1v0433500 lotjagi3g1v0496300 lotjagi3g1v0520600 lotjagi3g1v0534300 lotjagi4g1v0026800 lotjagi4g1v0042800 lotjagi4g1v0213600 lotjagi4g1v0220900 lotjagi4g1v0280300 lotjagi4g1v0294500 lotjagi4g1v0317600
lotjagi4g1v0419700 lotjagi5g1v0237700 lotjagi5g1v0271400 lotjagi5g1v0289000 lotjagi6g1v0005800 lotjagi6g1v0127600 lotjagi6g1v0200400 lotjagi6g1v0206200 lotjagi6g1v0207600 lotjagi6g1v0229700

Phosphorylation (1040):
lotjagi0g1v0000400, lotjagi1g1v0000800, lotjagi1g1v0001300, lotjagi1g1v0002100, lotjagi1g1v0004800, lotjagi1g1v0013500, lotjagi1g1v0015700_lc, lotjagi1g1v0017100, lotjagi1g1v0020900, lotjagi1g1v0021000, lotjagi1g1v0022900, lotjagi1g1v0028900, lotjagi1g1v0034100, lotjagi1g1v0038000, lotjagi1g1v0039800, lotjagi1g1v0041300, lotjagi1g1v0042700, lotjagi1g1v0048000, lotjagi1g1v0051300, lotjagi1g1v0054500, lotjagi1g1v0054600_lc, lotjagi1g1v0054700, lotjagi1g1v0055200, lotjagi1g1v0056600, lotjagi1g1v0062600,
lotjagi1g1v0063000, lotjagi1g1v0065900, lotjagi1g1v0066400, lotjagi1g1v0067300, lotjagi1g1v0068800, lotjagi1g1v0073400, lotjagi1g1v0074900, lotjagi1g1v0077200, lotjagi1g1v0077300, lotjagi1g1v0077500, lotjagi1g1v0082800_lc, lotjagi1g1v0086000, lotjagi1g1v0087200, lotjagi1g1v0091000, lotjagi1g1v0095000, lotjagi1g1v0097100, lotjagi1g1v0098900, lotjagi1g1v0099400, lotjagi1g1v0104700, lotjagi1g1v0104900, lotjagi1g1v0107000, lotjagi1g1v0107900, lotjagi1g1v0108000, lotjagi1g1v0114800, lotjagi1g1v0118000_lc,
lotjagi1g1v0118100, lotjagi1g1v0118600, lotjagi1g1v0124800, lotjagi1g1v0127400, lotjagi1g1v0129600, lotjagi1g1v0129700, lotjagi1g1v0129800, lotjagi1g1v0129900, lotjagi1g1v0130500, lotjagi1g1v0131100, lotjagi1g1v0134300, lotjagi1g1v0136500, lotjagi1g1v0142700, lotjagi1g1v0157300, lotjagi1g1v0158400, lotjagi1g1v0161800, lotjagi1g1v0163800, lotjagi1g1v0164000, lotjagi1g1v0164300, lotjagi1g1v0164700, lotjagi1g1v0164800, lotjagi1g1v0170600, lotjagi1g1v0172700, lotjagi1g1v0175900, lotjagi1g1v0181100,
lotjagi1g1v0187700, lotjagi1g1v0193400, lotjagi1g1v0193600, lotjagi1g1v0197100, lotjagi1g1v0197700, lotjagi1g1v0198200, lotjagi1g1v0198800, lotjagi1g1v0202100, lotjagi1g1v0202800, lotjagi1g1v0212400_lc, lotjagi1g1v0214100, lotjagi1g1v0214600, lotjagi1g1v0217100, lotjagi1g1v0229700, lotjagi1g1v0232100, lotjagi1g1v0236600, lotjagi1g1v0244400, lotjagi1g1v0251800, lotjagi1g1v0255000, lotjagi1g1v0267300, lotjagi1g1v0270200_lc, lotjagi1g1v0270300, lotjagi1g1v0275900, lotjagi1g1v0276800, lotjagi1g1v0278700,
lotjagi1g1v0280200, lotjagi1g1v0294300, lotjagi1g1v0295000, lotjagi1g1v0304900, lotjagi1g1v0306600, lotjagi1g1v0310300, lotjagi1g1v0313300, lotjagi1g1v0316700, lotjagi1g1v0319100, lotjagi1g1v0321700, lotjagi1g1v0324500, lotjagi1g1v0330000, lotjagi1g1v0334000, lotjagi1g1v0334900, lotjagi1g1v0342200, lotjagi1g1v0345100, lotjagi1g1v0351300, lotjagi1g1v0354100, lotjagi1g1v0357500, lotjagi1g1v0358400, lotjagi1g1v0368500, lotjagi1g1v0368700, lotjagi1g1v0368800, lotjagi1g1v0371900, lotjagi1g1v0375200,
lotjagi1g1v0375300, lotjagi1g1v0376400, lotjagi1g1v0379800, lotjagi1g1v0383500, lotjagi1g1v0384500, lotjagi1g1v0384900_lc, lotjagi1g1v0387700, lotjagi1g1v0389200, lotjagi1g1v0396500, lotjagi1g1v0396800, lotjagi1g1v0398400, lotjagi1g1v0403900, lotjagi1g1v0406800, lotjagi1g1v0408500, lotjagi1g1v0409700, lotjagi1g1v0409900, lotjagi1g1v0412800, lotjagi1g1v0412900, lotjagi1g1v0414900, lotjagi1g1v0415900, lotjagi1g1v0417200, lotjagi1g1v0421600, lotjagi1g1v0422300, lotjagi1g1v0425400, lotjagi1g1v0432900,
lotjagi1g1v0434500, lotjagi1g1v0436500, lotjagi1g1v0436600, lotjagi1g1v0439200, lotjagi1g1v0439300, lotjagi1g1v0439500, lotjagi1g1v0442000, lotjagi1g1v0444700, lotjagi1g1v0446600, lotjagi1g1v0448300, lotjagi1g1v0454100, lotjagi1g1v0455400, lotjagi1g1v0456400, lotjagi1g1v0457000, lotjagi1g1v0458000, lotjagi1g1v0458100, lotjagi1g1v0458500, lotjagi1g1v0458900, lotjagi1g1v0459500, lotjagi1g1v0461500, lotjagi1g1v0467900, lotjagi1g1v0468400, lotjagi1g1v0472800, lotjagi1g1v0474500, lotjagi1g1v0477000,
lotjagi1g1v0480100, lotjagi1g1v0480300, lotjagi1g1v0482500, lotjagi1g1v0484900, lotjagi1g1v0486100, lotjagi1g1v0487400_lc, lotjagi1g1v0490000, lotjagi1g1v0491500, lotjagi1g1v0493800, lotjagi1g1v0494700, lotjagi1g1v0495600, lotjagi1g1v0498000, lotjagi1g1v0506500, lotjagi1g1v0506700, lotjagi1g1v0511500, lotjagi1g1v0512900, lotjagi1g1v0514700, lotjagi1g1v0515000_lc, lotjagi1g1v0523300, lotjagi1g1v0524800, lotjagi1g1v0529200, lotjagi1g1v0530000, lotjagi1g1v0533600, lotjagi1g1v0547400, lotjagi1g1v0553700,
lotjagi1g1v0558800, lotjagi1g1v0566200, lotjagi1g1v0570600, lotjagi1g1v0571100, lotjagi1g1v0571200, lotjagi1g1v0578600, lotjagi1g1v0580100, lotjagi1g1v0581300, lotjagi1g1v0583300, lotjagi1g1v0583500, lotjagi1g1v0584100, lotjagi1g1v0585700, lotjagi1g1v0593300, lotjagi1g1v0603900, lotjagi1g1v0609600, lotjagi1g1v0609900, lotjagi1g1v0611400, lotjagi1g1v0612200, lotjagi1g1v0621600, lotjagi1g1v0622300, lotjagi1g1v0628900, lotjagi1g1v0634100, lotjagi1g1v0634600, lotjagi1g1v0642600, lotjagi1g1v0647200,
lotjagi1g1v0661000, lotjagi1g1v0662000, lotjagi1g1v0662200, lotjagi1g1v0665100, lotjagi1g1v0678200, lotjagi1g1v0681300, lotjagi1g1v0682700, lotjagi1g1v0686300, lotjagi1g1v0689400, lotjagi1g1v0694800, lotjagi1g1v0695300, lotjagi1g1v0701800, lotjagi1g1v0703600, lotjagi1g1v0707300, lotjagi1g1v0707500, lotjagi1g1v0713000, lotjagi1g1v0716000, lotjagi1g1v0719100, lotjagi1g1v0719700, lotjagi1g1v0720700, lotjagi1g1v0722200, lotjagi1g1v0722600, lotjagi1g1v0729700, lotjagi1g1v0732100, lotjagi1g1v0732200,
lotjagi1g1v0736900, lotjagi1g1v0743100, lotjagi1g1v0746300, lotjagi1g1v0749900, lotjagi1g1v0750800, lotjagi1g1v0750900, lotjagi1g1v0753400, lotjagi1g1v0755400, lotjagi1g1v0756100, lotjagi1g1v0767000, lotjagi1g1v0769800, lotjagi1g1v0772400, lotjagi1g1v0773200, lotjagi1g1v0776100, lotjagi1g1v0777400, lotjagi1g1v0779100, lotjagi1g1v0780000, lotjagi1g1v0785300, lotjagi1g1v0785500, lotjagi1g1v0785600, lotjagi1g1v0785700, lotjagi1g1v0787800, lotjagi1g1v0795700, lotjagi1g1v0798700, lotjagi2g1v0002200,
lotjagi2g1v0003000_lc, lotjagi2g1v0005700_lc, lotjagi2g1v0008600, lotjagi2g1v0060100, lotjagi2g1v0065900, lotjagi2g1v0067700, lotjagi2g1v0083600, lotjagi2g1v0088800, lotjagi2g1v0095300, lotjagi2g1v0096200, lotjagi2g1v0119300, lotjagi2g1v0119400_lc, lotjagi2g1v0123500, lotjagi2g1v0139500, lotjagi2g1v0150900, lotjagi2g1v0152900, lotjagi2g1v0153800, lotjagi2g1v0154400, lotjagi2g1v0154600, lotjagi2g1v0162100, lotjagi2g1v0164600, lotjagi2g1v0170800, lotjagi2g1v0186100, lotjagi2g1v0191400, lotjagi2g1v0192400,
lotjagi2g1v0194700, lotjagi2g1v0194800, lotjagi2g1v0195000, lotjagi2g1v0198400, lotjagi2g1v0198600, lotjagi2g1v0200000, lotjagi2g1v0204300, lotjagi2g1v0207300_lc, lotjagi2g1v0210500, lotjagi2g1v0217400, lotjagi2g1v0221200, lotjagi2g1v0221800, lotjagi2g1v0225000, lotjagi2g1v0225200, lotjagi2g1v0226200, lotjagi2g1v0227000, lotjagi2g1v0229700, lotjagi2g1v0231700, lotjagi2g1v0234800, lotjagi2g1v0235600, lotjagi2g1v0239700, lotjagi2g1v0241100, lotjagi2g1v0242400, lotjagi2g1v0245400, lotjagi2g1v0247500,
lotjagi2g1v0248500, lotjagi2g1v0256300, lotjagi2g1v0257800, lotjagi2g1v0262100, lotjagi2g1v0267000, lotjagi2g1v0267700, lotjagi2g1v0271000, lotjagi2g1v0273800, lotjagi2g1v0274300, lotjagi2g1v0274400, lotjagi2g1v0274700, lotjagi2g1v0278900, lotjagi2g1v0281500, lotjagi2g1v0284700, lotjagi2g1v0286400, lotjagi2g1v0292300, lotjagi2g1v0293700, lotjagi2g1v0300500, lotjagi2g1v0307100, lotjagi2g1v0307300, lotjagi2g1v0307400, lotjagi2g1v0308600, lotjagi2g1v0312400, lotjagi2g1v0317500, lotjagi2g1v0320700,
lotjagi2g1v0322300, lotjagi2g1v0322600, lotjagi2g1v0323000, lotjagi2g1v0323200, lotjagi2g1v0324000, lotjagi2g1v0328300, lotjagi2g1v0330500, lotjagi2g1v0335300, lotjagi2g1v0342500, lotjagi2g1v0345300, lotjagi2g1v0345700, lotjagi2g1v0346800, lotjagi2g1v0346900, lotjagi2g1v0347100, lotjagi2g1v0347300, lotjagi2g1v0347500_lc, lotjagi2g1v0347600_lc, lotjagi2g1v0348900, lotjagi2g1v0351500, lotjagi2g1v0353800, lotjagi2g1v0354000, lotjagi2g1v0354300, lotjagi2g1v0355500, lotjagi2g1v0360800, lotjagi2g1v0364800,
lotjagi2g1v0365400, lotjagi2g1v0365600, lotjagi2g1v0365900, lotjagi2g1v0366800, lotjagi2g1v0373300, lotjagi2g1v0373600, lotjagi2g1v0373700, lotjagi2g1v0376800, lotjagi2g1v0381200, lotjagi2g1v0383200, lotjagi2g1v0391000, lotjagi2g1v0393000_lc, lotjagi2g1v0394950, lotjagi2g1v0397000, lotjagi2g1v0398200, lotjagi2g1v0398900, lotjagi2g1v0402300, lotjagi2g1v0402500, lotjagi2g1v0406500, lotjagi2g1v0413200, lotjagi2g1v0413400, lotjagi2g1v0418100, lotjagi2g1v0418400, lotjagi2g1v0426900, lotjagi2g1v0428900,
lotjagi2g1v0432000, lotjagi2g1v0433000, lotjagi2g1v0435900, lotjagi2g1v0439200, lotjagi2g1v0440000, lotjagi2g1v0440900, lotjagi2g1v0444000, lotjagi2g1v0454000, lotjagi2g1v0458500, lotjagi2g1v0458600, lotjagi2g1v0458700, lotjagi3g1v0000100, lotjagi3g1v0000200, lotjagi3g1v0001200, lotjagi3g1v0004300, lotjagi3g1v0005300, lotjagi3g1v0008300, lotjagi3g1v0008800, lotjagi3g1v0010000, lotjagi3g1v0021700, lotjagi3g1v0023900, lotjagi3g1v0024200, lotjagi3g1v0026000, lotjagi3g1v0027700, lotjagi3g1v0028000

MapMan bin: Protein modification
Identifier: 18
Child terms with annotated genes: Protein modification > glycosylation (71); Protein modification > methylation (11); Protein modification > targeting peptide maturation (45); Protein modification > cysteine disulfide formation (16); Protein modification > protein folding (47); Protein modification > acetylation (17); Protein modification > lipidation (60); Protein modification > phosphorylation (1040); Protein modification > ADP-ribosylation (4); Protein modification > tyrosine sulfation (1); Protein modification > S-nitrosylation (3); Protein modification > S-glutathionylation (23); Protein modification > hydroxylation (10)
